Organism: Solanum lycopersicum
Source: MapMan bin assignment (PLAZA 5.0)

Genes assigned to this bin (3):
- LOC101250183 (seipin-2)
- LOC101250011 (seipin-1)
- LOC101250235 (uncharacterized LOC101250235)

MapMan bin: Lipid metabolism > lipid droplet-associated activities > lipid droplet biogenesis factor (SEIPIN)
Identifier: 5.9.1
Parent bin: Lipid metabolism > lipid droplet-associated activities
